Fructose and mannose metabolism - Natronoglycomyces albus
KEGG pathway nav00051
Organism: Natronoglycomyces albus (Prokaryotes > Bacteria > Actinomycetota > Natronoglycomyces)
Genes are placed on KEGG's reference pathway by orthology. The organism may not use every step.
Class: Metabolism > Carbohydrate metabolism

GDP-Man biosynthesis, Fru-6P => GDP-Man (module M01000, complete in this genome):
1) D-Fructose 6-phosphate <=> D-Mannose 6-phosphate. D-Mannose 6-phosphate <=> D-Fructose 6-phosphate (R00772, EC 5.3.1.8). Catalysed by mannose-6-phosphate isomerase: manA (JQS30_02930).
2) D-Mannose 6-phosphate <=> D-Mannose 1-phosphate (R01818, EC 5.4.2.8). Catalysed by phosphomannomutase: JQS30_02240, JQS30_02945.
3) D-Mannose 1-phosphate => GDP-mannose. GTP + D-Mannose 1-phosphate <=> Diphosphate + GDP-mannose (R00885, EC 2.7.7.13). Catalysed by mannose-1-phosphate guanylyltransferase: JQS30_02970.

Further reactions:
  GDP-mannose => GDP-4-dehydro-6-deoxy-D-mannose. GDP-mannose <=> GDP-4-dehydro-6-deoxy-D-mannose + H2O (R00888, EC 4.2.1.47). Catalysed by GDPmannose 4,6-dehydratase: gmd (JQS30_09380).
  D-Fructose => D-Fructose 6-phosphate. ATP + D-Fructose <=> ADP + D-Fructose 6-phosphate (R00760, EC 2.7.1.4). Catalysed by fructokinase: JQS30_12775.
  D-Fructose 6-phosphate => D-Fructose 1,6-bisphosphate. ATP + D-Fructose 6-phosphate <=> ADP + D-Fructose 1,6-bisphosphate (R00756, EC 2.7.1.11). Catalysed by ATP-dependent phosphofructokinase / diphosphate-dependent phosphofructokinase: JQS30_05330.
  D-Fructose 6-phosphate <=> D-Fructose 1,6-bisphosphate. Diphosphate + D-Fructose 6-phosphate <=> Orthophosphate + D-Fructose 1,6-bisphosphate (R00764, EC 2.7.1.90). Catalysed by ATP-dependent phosphofructokinase / diphosphate-dependent phosphofructokinase: JQS30_05330.
  D-Fructose 1,6-bisphosphate <=> D-Glyceraldehyde 3-phosphate. D-Fructose 1,6-bisphosphate <=> Glycerone phosphate + D-Glyceraldehyde 3-phosphate (R01068, EC 4.1.2.13). Catalysed by fructose-bisphosphate aldolase, class II: fbaA (JQS30_01075).
  D-Glyceraldehyde 3-phosphate <=> Glycerone phosphate (R01015, EC 5.3.1.1). Catalysed by triosephosphate isomerase (TIM): JQS30_08520.
  D-Fructose 1-phosphate <=> Glycerone phosphate + D-Glyceraldehyde (R02568, EC 4.1.2.13). Catalysed by fructose-bisphosphate aldolase, class II: fbaA.
  D-Allose 6-phosphate <=> D-Allulose 6-phosphate (R09030, EC 5.3.1.6). Catalysed by ribose 5-phosphate isomerase B: JQS30_05050.
  D-Mannitol 1-phosphate <=> Mannitol. D-Mannitol 1-phosphate + H2O <=> Mannitol + Orthophosphate (R02167, EC 3.1.3.22). Catalysed by mannitol-1-/sugar-/sorbitol-6-phosphatase: JQS30_13510.

Modules complete in this genome:
  GDP-Man biosynthesis, Fru-6P => GDP-Man (M01000)
